Pathway: Methane metabolism - Methanomicrobium antiquum
KEGG pathway manq00680
Organism: Methanomicrobium antiquum (Prokaryotes > Archaea > Methanobacteriota > Methanomicrobium)
Derived from the reference map by orthology, which does not show that the pathway is active here.
Class: Metabolism > Energy metabolism

Reactions:
Glycine => L-Serine. 5,10-Methylenetetrahydrofolate + Glycine + H2O <=> Tetrahydrofolate + L-Serine (R00945, EC 2.1.2.1). Catalysed by glycine hydroxymethyltransferase: L1994_07950.
2-Phospho-D-glycerate <=> Phosphoenolpyruvate. 2-Phospho-D-glycerate <=> Phosphoenolpyruvate + H2O (R00658, EC 4.2.1.11). Catalysed by enolase 1/2/3: eno (L1994_08220).
Phosphoenolpyruvate => Oxaloacetate. Orthophosphate + Oxaloacetate <=> H2O + Phosphoenolpyruvate + CO2 (R00345, EC 4.1.1.31). Catalysed by phosphoenolpyruvate carboxylase: L1994_07595.
Oxaloacetate => (S)-Malate. (S)-Malate + NAD+ <=> Oxaloacetate + NADH + H+ (R00342, EC 1.1.1.37). Catalysed by malate dehydrogenase: L1994_06665, L1994_10190.
Coenzyme M 7-mercaptoheptanoylthreonine-phosphate heterodisulfide => Coenzyme B + Coenzyme M. Coenzyme B + Coenzyme M + 2 Reduced ferredoxin + 2 CO2 + 2 H+ <=> Coenzyme M 7-mercaptoheptanoylthreonine-phosphate heterodisulfide + 2 Oxidized ferredoxin + 2 Formate (R11944, EC 1.8.98.6). Catalysed by formate dehydrogenase (coenzyme F420) beta subunit: L1994_04165, L1994_05185; formate dehydrogenase (coenzyme F420) alpha subunit: L1994_04160, fdhF (L1994_05190).
(2R)-3-Sulfolactate => 3-Sulfopyruvate. (2R)-3-Sulfolactate + NAD+ <=> 3-Sulfopyruvate + NADH + H+ (R07136, EC 1.1.1.37). Catalysed by malate dehydrogenase: L1994_06665, L1994_10190.
Glycerone phosphate <=> D-Fructose 1,6-bisphosphate. D-Fructose 1,6-bisphosphate <=> Glycerone phosphate + D-Glyceraldehyde 3-phosphate (R01068, EC 4.1.2.13). Catalysed by fructose-bisphosphate aldolase / 6-deoxy-5-ketofructose 1-phosphate synthase: L1994_04885; fructose-bisphosphate aldolase / 2-amino-3,7-dideoxy-D-threo-hept-6-ulosonate synthase: L1994_00985, L1994_00990.
D-Fructose 1,6-bisphosphate => D-Fructose 6-phosphate. D-Fructose 1,6-bisphosphate + H2O <=> D-Fructose 6-phosphate + Orthophosphate (R00762, EC 3.1.3.11). Catalysed by fructose-1,6-bisphosphatase I: L1994_05070.
D-Ribulose 5-phosphate + Formaldehyde <=> D-arabino-Hex-3-ulose 6-phosphate (R05338, EC 4.1.2.43). Catalysed by bifunctional enzyme Fae/Hps: L1994_03250; 3-hexulose-6-phosphate synthase / 6-phospho-3-hexuloisomerase: L1994_08160.
D-arabino-Hex-3-ulose 6-phosphate <=> D-Fructose 6-phosphate (R05339, EC 5.3.1.27). Catalysed by 6-phospho-3-hexuloisomerase: hxlB (L1994_04215), hxlB (L1994_10205); 3-hexulose-6-phosphate synthase / 6-phospho-3-hexuloisomerase: L1994_08160.
L-Serine => 5,10-Methylenetetrahydromethanopterin. L-Serine + 5,6,7,8-Tetrahydromethanopterin <=> 5,10-Methylenetetrahydromethanopterin + Glycine + H2O (R09099, EC 2.1.2.1). Catalysed by glycine hydroxymethyltransferase: L1994_07950.
Formate => CO2. Formate + Coenzyme F420 <=> CO2 + Reduced coenzyme F420 (R10797, EC 1.17.98.3). Catalysed by formate dehydrogenase (coenzyme F420) beta subunit: L1994_04165, L1994_05185; formate dehydrogenase (coenzyme F420) alpha subunit: L1994_04160, fdhF.
5,6,7,8-Tetrahydromethanopterin + Formaldehyde => 5,10-Methylenetetrahydromethanopterin. 5,6,7,8-Tetrahydromethanopterin + Formaldehyde <=> 5,10-Methylenetetrahydromethanopterin + H2O (R08058, EC 4.2.1.147). Catalysed by bifunctional enzyme Fae/Hps: L1994_03250.

Other genes on the map:
L1994_01160: formylmethanofuran dehydrogenase subunit
L1994_01180: formylmethanofuran dehydrogenase subunit
L1994_01155: formylmethanofuran dehydrogenase subunit
L1994_01185: formylmethanofuran dehydrogenase subunit
L1994_01165: formylmethanofuran dehydrogenase subunit

Modules complete in this genome:
F420 biosynthesis, archaea (M00378)
Methanogenesis, CO2 => methane (M00567)
